(R)-noradrenaline biosynthesis in Indicator maculatus

Class: Catecholamine biosynthesis. Proteins placed by automatic annotation (unreviewed entries).

Sub-pathway: (R)-noradrenaline from dopamine
Step 1 of 1: dopamine beta-monooxygenase (EC 1.14.17.1). Genes: Dbh (INDMAC_R11575, A0A7L1GVW4)
  dopamine + 2 L-ascorbate + O2 = (R)-noradrenaline + 2 monodehydro-L-ascorbate radical + H2O [RHEA:19117]
